Glycerol degradation via glycerol kinase pathway in Xanthomonas hortorum pv. vitians

Class: Polyol metabolism. Proteins placed by automatic annotation (unreviewed entries).

Sub-pathway: sn-glycerol 3-phosphate from glycerol
Step 1 of 1: glycerol kinase (EC 2.7.1.30). Genes: glpK (CFBP498_03240, A0A6V7BIM1)
  glycerol + ATP = sn-glycerol 3-phosphate + ADP + H(+) [RHEA:21644]
